Arabinogalactan biosynthesis - Mycobacterium - Streptomyces lavendulae subsp. lavendulae
KEGG pathway slx00572
Organism: Streptomyces lavendulae subsp. lavendulae (Prokaryotes > Bacteria > Actinomycetota > Streptomyces)
Projected from a reference pathway through KEGG orthologs, so not all of it need apply to this organism.
Class: Metabolism > Glycan biosynthesis and metabolism

## Reactions
  Decaprenol phosphate + UDP-N-acetyl-D-glucosamine => GlcNAc-pyrophosphoryldecaprenol. UDP-N-acetyl-D-glucosamine + Decaprenol phosphate <=> UMP + GlcNAc-pyrophosphoryldecaprenol (R12075, EC 2.7.8.35). Catalysed by UDP-GlcNAc:undecaprenyl-phosphate/decaprenyl-phosphate GlcNAc-1-phosphate transferase: wecA (SLAV_12940).

## Other genes on the map
  SLAV_15780: hypothetical protein [K16647; EC 2.4.2.47]
